Pathway: Other types of O-glycan biosynthesis - Sciurus vulgaris (Eurasian red squirrel)
KEGG pathway svul00514
Organism: Sciurus vulgaris (Eurasian red squirrel)
The steps and any description are KEGG's general ones. This genome's genes are matched to them by orthology.
Only part of this genome's gene assignments is listed here.
Class: Metabolism > Glycan biosynthesis and metabolism

Reactions:
* UDP-alpha-D-galactose + Procollagen 5-hydroxy-L-lysine <=> UDP + 5-(D-Galactosyloxy)-L-lysine-procollagen (R03380, EC 2.4.1.50). Catalysed by collagen beta-1,O-galactosyltransferase: COLGALT2 (306642352), COLGALT1 (306646236); lysyl hydroxylase/galactosyltransferase/glucosyltransferase: PLOD3 (306650073).
* UDP-glucose + 5-(D-Galactosyloxy)-L-lysine-procollagen <=> UDP + 1,2-D-Glucosyl-5-D-(galactosyloxy)-L-lysine-procollagen (R04491, EC 2.4.1.66). Catalysed by lysyl hydroxylase/galactosyltransferase/glucosyltransferase: PLOD3.
* UDP-N-acetyl-D-galactosamine + [Protein]-L-serine <=> UDP + Tn antigen (R05907, EC 2.4.1.41). Catalysed by polypeptide N-acetylgalactosaminyltransferase: GALNT15 (306647268), GALNT8 (306661049).
* UDP-D-galactose + Tn antigen <=> UDP + Thomsen-Friedenreich antigen (R05908, EC 2.4.1.122). Catalysed by glycoprotein-N-acetylgalactosamine 3-beta-galactosyltransferase: ACX6B4_029682 (306667250), C1GALT1 (306668665).
* GDP-L-fucose + [Protein]-L-serine <=> GDP + G13052 (R09295, EC 2.4.1.221). Catalysed by peptide-O-fucosyltransferase: POFUT2 (306637889), POFUT1 (306654543).
* UDP-N-acetyl-D-glucosamine + G13052 <=> UDP + G13053 (R09296, EC 2.4.1.222). Catalysed by fringe: LFNG (306649482), RFNG (306656163), MFNG (306661667).
* CMP-N-acetylneuraminate + G13054 <=> CMP + G05914 (R09297, EC 2.4.3.6). Catalysed by N-acetyllactosaminide alpha-2,3-sialyltransferase (sialyltransferase 6): ST3GAL3 (306668496).
* CMP-N-acetylneuraminate + G13054 <=> CMP + G10982 (R09298, EC 2.4.3.1). Catalysed by beta-galactoside alpha-2,6-sialyltransferase (sialyltransferase 2): ST6GAL2 (306643973).
* UDP-D-galactose + G13053 <=> UDP + G13054 (R09299, EC 2.4.1.-). Catalysed by beta-1,4-galactosyltransferase 1: B4GALT1 (306645081); beta-1,4-galactosyltransferase 2: B4GALT2 (306644532); beta-1,4-galactosyltransferase 3: B4GALT3 (306642668).
